A KEGG organism pathway
Organism: Mycolicibacterium fallax (Prokaryotes > Bacteria > Actinomycetota > Mycolicibacterium)
The steps and any description are KEGG's general ones. This genome's genes are matched to them by orthology.

Genes:
  secY (MFAL_20860): protein translocase subunit SecY [K03076]
  secE (MFAL_21720): protein translocase subunit SecE [K03073]
  MFAL_06180: putative protein-export membrane protein SecG [K03075]
  MFAL_05320: hypothetical protein [K03072]
  secF (MFAL_05330): protein-export membrane protein SecF [K03074]
  yajC (MFAL_05310): preprotein translocase subunit YajC [K03210]
  MFAL_27320: hypothetical protein [K03217]
  secA2 (MFAL_10900): protein translocase subunit SecA 2 [K03070; EC 7.4.2.8]
  secA1 (MFAL_18980): protein translocase subunit SecA 1 [K03070; EC 7.4.2.8]
  ffh (MFAL_02540): signal recognition particle protein [K03106; EC 3.6.5.4]
  ftsY (MFAL_02480): signal recognition particle receptor FtsY [K03110]
  MFAL_12580: membrane protein [K01551; EC 7.3.2.7, 7.3.-.-]
  arsA2 (MFAL_31830): arsenical pump-driving ATPase [K01551; EC 7.3.2.7, 7.3.-.-]
  tatA (MFAL_11670): Sec-independent protein translocase protein TatA [K03116]
  tatB (MFAL_39030): sec-independent protein translocase protein TatB [K03117]
  tatC (MFAL_11660): Sec-independent protein translocase protein TatC [K03118]
  lepB (MFAL_02660): signal peptidase I [K03100; EC 3.4.21.89]
  MFAL_06810: hypothetical protein [K03101; EC 3.4.23.36]

The pathway described above: Protein export - Mycolicibacterium fallax
KEGG pathway mfx03060
Class: Genetic Information Processing > Folding, sorting and degradation
